One subsystem of AGORA2 Mageeibacillus indolicus UPII9 5, a genome-scale metabolic model of Mageeibacillus indolicus UPII9 5, version 2.01: 4 reactions and 5 genes.
Reactions are grouped by the subsystem they have in other AGORA2 strains.

1. S-adenosylhomocysteine nucleosidase reversible, EC 3.2.2.9
   S-Adenosyl-L-homocysteine + H2O <=> Adenine + S-Ribosyl-L-homocysteine  (cytoplasm)
   Genes: (HMPREF0868_RS02700 and HMPREF0868_RS02700) or HMPREF0868_RS02700 or HMPREF0868_RS02700

2. Methionine Adenosyltransferase, EC 2.5.1.6
   ATP + H2O + L-methionine => S-Adenosyl-L-methionine + phosphate + Diphosphate  (cytoplasm)
   Genes: HMPREF0868_RS04690

3. RE3009C
   Phosphoadenosine phosphosulfate + Reduced thioredoxin => 2 H+ + adenosine 3,5-bismonophosphate(4-) + Sulfite + Oxidized thioredoxin  (cytoplasm)
   Genes: HMPREF0868_RS01815

4. L-Serine Ammonia-Lyase Ec:4.3.1.17
   L-serine => Ammonium + Pyruvate  (cytoplasm)
   Genes: HMPREF0868_RS05445 and HMPREF0868_RS05450

Subsystem: Methionine and cysteine metabolism